Organism: Setaria viridis
Source: MapMan bin assignment (PLAZA 5.0)

Genes assigned to this bin (1):
- LOC117850566 (prefoldin subunit 1)

MapMan bin: Cytoskeleton organisation > actin and tubulin folding > Prefoldin co-chaperone complex > component PFD1
Identifier: 20.3.2.1
Parent bin: Cytoskeleton organisation > actin and tubulin folding > Prefoldin co-chaperone complex
